One subsystem of 536441.7 (emmamglass/ProbioticsAndWomensHealth), a genome-scale metabolic model of Chryseobacterium taklimakanense: 18 reactions and 26 genes.
The model file names no subsystems; reactions are grouped by the subsystem or pathway that their identifiers have in BiGG, VMH, KEGG or MetaCyc, so a group may be only a fragment of its pathway.
Gene identifiers with a prefix, such as hgn:E6W36_08880, appear to be sequence matches in KEGG and can belong to other species.

reaction | equation | compartment | EC | gene rule | PMID
2-Oxosuccinamate amidohydrolase | 2-Oxosuccinamate + H2O <=> NH3 + Oxaloacetate | cytosol | 3.5.1.-, 3.5.1.3 | ctak:4412677_01598 or hgn:E6W36_08880 or mcub:MCBB_0803 or tab:CIG75_07240 | -
2-oxoglutarate-glutamate aminotransferase | 2-Oxoglutarate + L-Aspartate <=> Oxaloacetate + L-Glutamate | cytosol | 2.6.1.1 | ctak:4412677_00511 or ctak:4412677_00282 or ctak:4412677_02003 | -
(S)-1-Pyrroline-5-Carboxylate:Nadp+ Oxidoreductase | 1-Pyrroline-5-carboxylate + 2 H2O + NADP <=> NADPH + L-Glutamate + H+ | cytosol | 1.5.1.12 | ctak:4412677_00571 or nfl:COO91_01507 | -
1-Pyrroline-5-Carboxylate Dehydrogenase | 2 H2O + NAD + 1-Pyrroline-5-carboxylate <=> NADH + L-Glutamate + H+ | cytosol | 1.5.1.12 | ctak:4412677_00571 or nfl:COO91_01507 | -
Glutamate-Ammonia Ligase | ATP + NH3 + L-Glutamate => ADP + Phosphate + L-Glutamine + H+ | cytosol | 6.3.1.2 | ctak:4412677_01772 | -
AS | L-Aspartate + L-Glutamine + H2O + ATP => PPi + AMP + L-Glutamate + L-Asparagine + 2 H+ | cytosol | 6.3.5.4 | ctak:4412677_01424 or ctak:4412677_02428 or chrs:EAG08_09460 | -
Glutamate Dehydrogenase 2 | H2O + NADP + L-Glutamate <=> NADPH + NH3 + 2-Oxoglutarate + H+ | cytosol | 1.4.1.3, 1.4.1.4 | ctak:4412677_01584 or mbj:KQ51_01037 | -
2-Oxoglutaramate amidohydrolase | 2-Oxoglutaramate + H2O <=> NH3 + 2-Oxoglutarate | cytosol | 3.5.1.-, 3.5.1.111, 3.5.1.3 | ctak:4412677_01598 or hgn:E6W36_08880 or mcub:MCBB_0803 or tab:CIG75_07240 | -
Glucosamine--Fructose-6-Phosphate Aminotransferase (Isomerizing) | L-Glutamine + D-fructose-6-phosphate <=> D-Glucosamine phosphate + L-Glutamate | cytosol | 2.6.1.16 | ctak:4412677_02399 | -
ASNN | H2O + L-Asparagine => NH3 + L-Aspartate | cytosol | 3.5.1.1, 3.5.1.38 | oan:Oant_0630 or ctak:4412677_02419 | -
L-Aspartate ammonia-lyase | L-Aspartate <=> NH3 + Fumarate | cytosol | 3.5.1.38, 4.3.1.1 | ctak:4412677_02534 | -
2-(Nomega-L-arginino)succinate arginine-lyase (fumarate-forming) | L-Argininosuccinate <=> L-Arginine + Fumarate | cytosol | 4.3.2.1 | smaf:D781_0293 | -
L-ASPARTATE-OXIDASE-RXN | H2O + O2 + L-Aspartate => NH3 + H2O2 + Oxaloacetate | cytosol | 1.4.3.16, 1.4.3.2 | ctak:4412677_01793 | -
ARGSS | ATP + L-Aspartate + Citrulline => PPi + AMP + 2 H+ + L-Argininosuccinate | cytosol | 6.3.4.5 | - | -
GLUN | H2O + L-Glutamine => NH3 + L-Glutamate | cytosol | 3.5.1.2, 3.5.1.38, 6.3.5.4 | ctak:4412677_00670 or haxi:HAALTHF_04080n or ctak:4412677_00668 | -
L-Alanine:NAD+ oxidoreductase (deaminating) | H2O + NAD + L-Alanine <=> NADH + NH3 + Pyruvate + H+ | cytosol | 1.4.1.1 | ctak:4412677_02509 | -
Succinate-Semialdehyde Dehydrogenase (Nad(P)+) | 4-Oxobutanoate + H2O + NADP <=> NADPH + Succinate + 2 H+ | cytosol | 1.2.1.16, 1.2.1.79 | ctak:4412677_01254 | -
Succinate-semialdehyde dehydrogenase | H2O + NAD + 4-Oxobutanoate <=> NADH + Succinate + 2 H+ | cytosol | 1.2.1.16, 1.2.1.24 | ctak:4412677_01254 | -

Genes: ctak:4412677_01424, ctak:4412677_02428, chrs:EAG08_09460, ctak:4412677_00511, ctak:4412677_00282, ctak:4412677_02003, oan:Oant_0630, ctak:4412677_02419, ctak:4412677_01598, hgn:E6W36_08880, mcub:MCBB_0803, tab:CIG75_07240, ctak:4412677_02509, ctak:4412677_00571, nfl:COO91_01507, ctak:4412677_02534, ctak:4412677_01793, ctak:4412677_00670, haxi:HAALTHF_04080n, ctak:4412677_00668, smaf:D781_0293, ctak:4412677_01772, ctak:4412677_01254, ctak:4412677_01584, mbj:KQ51_01037, ctak:4412677_02399

Subsystem: Alanine, aspartate and glutamate metabolism